Methionine biosynthesis in Jeotgalicoccus saudimassiliensis 13MG44

Genome GCF_000756715.1 (Bacilli); 6 of 10 orthologous groups present.

- ThrA, Homoserine dehydrogenase (COG0460; EC 1.1.1.3): RZ44_RS03400 (WP_035808502.1, 402 aa)
  (1) L-homoserine + NAD(+) = L-aspartate 4-semialdehyde + NADH + H(+). (2) L-homoserine + NADP(+) = L-aspartate 4-semialdehyde + NADPH + H(+)
- MetA, Homoserine O-succinyltransferase (COG1897; EC 2.3.1.46): RZ44_RS06665 (WP_035809761.1, 307 aa)
  L-homoserine + succinyl-CoA = O-succinyl-L-homoserine + CoA
- MetC, Cystathionine gamma-synthase (COG0626; EC 2.5.1.48): RZ44_RS06695 (WP_035809769.1, 363 aa), RZ44_RS07615 (WP_035810091.1, 377 aa)
  O-succinyl-L-homoserine + L-cysteine = L,L-cystathionine + succinate + H(+)
- MET17, O-acetylhomoserine sulfhydrylase (COG2873; EC 2.5.1.49): RZ44_RS08340 (WP_035810325.1, 425 aa)
  O-acetyl-L-homoserine + methanethiol = L-methionine + acetate + H(+)
- MetE, Methionine synthase II (cobalamin-independent) (COG0620; EC 2.1.1.14): RZ44_RS00755 (WP_035807469.1, 374 aa), RZ44_RS07070 (WP_035809862.1, 363 aa)
  5-methyltetrahydropteroyltri-L-glutamate + L-homocysteine = tetrahydropteroyltri-L-glutamate + L-methionine
- MetK, S-adenosylmethionine synthetase (COG0192; EC 2.5.1.6): RZ44_RS05620 (WP_035809379.1, 394 aa)
  L-methionine + ATP + H2O = S-adenosyl-L-methionine + phosphate + diphosphate
Not found in this genome: MET2 (COG2021), MetH1 (COG0646), MetH2 (COG1410), MetK2 (COG1812)
